Peptidoglycan biosynthesis - Tomitella fengzijianii
KEGG pathway toy00550
Organism: Tomitella fengzijianii (Prokaryotes > Bacteria > Actinomycetota > Tomitella)
The steps and any description are KEGG's general ones. This genome's genes are matched to them by orthology.
Class: Metabolism > Glycan biosynthesis and metabolism

[Reactions]
  UDP-N-acetyl-alpha-D-glucosamine => UDP-N-acetyl-3-(1-carboxyvinyl)-D-glucosamine. Phosphoenolpyruvate + UDP-N-acetyl-alpha-D-glucosamine <=> UDP-N-acetyl-3-(1-carboxyvinyl)-D-glucosamine + Orthophosphate (R00660, EC 2.5.1.7). Catalysed by UDP-N-acetylglucosamine 1-carboxyvinyltransferase: murA (FO059_08125).
  UDP-N-acetyl-3-(1-carboxyvinyl)-D-glucosamine => UDP-N-acetylmuramate. UDP-N-acetylmuramate + NAD+ <=> UDP-N-acetyl-3-(1-carboxyvinyl)-D-glucosamine + NADH + H+ (R03191, EC 1.3.1.98). Catalysed by UDP-N-acetylmuramate dehydrogenase: FO059_14325.
  UDP-N-acetylmuramate => UDP-N-acetylmuramoyl-L-alanine. ATP + UDP-N-acetylmuramate + L-Alanine <=> ADP + Orthophosphate + UDP-N-acetylmuramoyl-L-alanine (R03193, EC 6.3.2.8). Catalysed by UDP-N-acetylmuramate--alanine ligase: FO059_11770.
  UDP-N-acetylmuramoyl-L-alanine => UDP-N-acetylmuramoyl-L-alanyl-D-glutamate. ATP + UDP-N-acetylmuramoyl-L-alanine + D-Glutamate <=> ADP + Orthophosphate + UDP-N-acetylmuramoyl-L-alanyl-D-glutamate (R02783, EC 6.3.2.9). Catalysed by UDP-N-acetylmuramoylalanine--D-glutamate ligase: FO059_11785.
  UDP-N-acetylmuramoyl-L-alanyl-gamma-D-glutamyl-L-lysine + D-Alanyl-D-alanine => UDPMurNAc(oyl-L-Ala-D-gamma-Glu-L-Lys-D-Ala-D-Ala). ATP + UDP-N-acetylmuramoyl-L-alanyl-gamma-D-glutamyl-L-lysine + D-Alanyl-D-alanine <=> ADP + Orthophosphate + UDPMurNAc(oyl-L-Ala-D-gamma-Glu-L-Lys-D-Ala-D-Ala) (R04573, EC 6.3.2.10). Catalysed by UDP-N-acetylmuramoyl-tripeptide--D-alanyl-D-alanine ligase: FO059_11795.
  UDPMurNAc(oyl-L-Ala-D-gamma-Glu-L-Lys-D-Ala-D-Ala) + di-trans,poly-cis-Undecaprenyl phosphate => MurAc(oyl-L-Ala-D-gamma-Glu-L-Lys-D-Ala-D-Ala)-diphospho-undecaprenol. UDPMurNAc(oyl-L-Ala-D-gamma-Glu-L-Lys-D-Ala-D-Ala) + di-trans,poly-cis-Undecaprenyl phosphate <=> UMP + MurAc(oyl-L-Ala-D-gamma-Glu-L-Lys-D-Ala-D-Ala)-diphospho-undecaprenol (R05629, EC 2.7.8.13). Catalysed by phospho-N-acetylmuramoyl-pentapeptide-transferase: FO059_11790.
  MurAc(oyl-L-Ala-D-gamma-Glu-L-Lys-D-Ala-D-Ala)-diphospho-undecaprenol => Undecaprenyl-diphospho-N-acetylmuramoyl-(N-acetylglucosamine)-L-alanyl-gamma-D-glutamyl-L-lysyl-D-alanyl-D-alanine. MurAc(oyl-L-Ala-D-gamma-Glu-L-Lys-D-Ala-D-Ala)-diphospho-undecaprenol + UDP-N-acetyl-alpha-D-glucosamine <=> Undecaprenyl-diphospho-N-acetylmuramoyl-(N-acetylglucosamine)-L-alanyl-gamma-D-glutamyl-L-lysyl-D-alanyl-D-alanine + UDP (R05662, EC 2.4.1.227). Catalysed by UDP-N-acetylglucosamine--N-acetylmuramyl-(pentapeptide) pyrophosphoryl-undecaprenol N-acetylglucosamine transferase: murG (FO059_11775).
  Undecaprenyl-diphospho-N-acetylmuramoyl-(N-acetylglucosamine)-L-alanyl-gamma-D-glutamyl-L-lysyl-D-alanyl-D-alanine => Undecaprenyl-diphospho-N-acetylmuramoyl-(N-acetylglucosamine)-L-alanyl-D-isoglutaminyl-L-lysyl-D-alanyl-D-alanine. ATP + Undecaprenyl-diphospho-N-acetylmuramoyl-(N-acetylglucosamine)-L-alanyl-gamma-D-glutamyl-L-lysyl-D-alanyl-D-alanine + Ammonia <=> ADP + Orthophosphate + Undecaprenyl-diphospho-N-acetylmuramoyl-(N-acetylglucosamine)-L-alanyl-D-isoglutaminyl-L-lysyl-D-alanyl-D-alanine (R05030, EC 6.3.5.13). Catalysed by lipid II isoglutaminyl synthase (glutamine-hydrolysing): FO059_02520; lipid II isoglutaminyl synthase (glutamine-hydrolysing): FO059_02525.
  UDP-N-acetylmuramoyl-L-alanyl-D-glutamate => UDP-N-acetylmuramoyl-L-alanyl-gamma-D-glutamyl-meso-2,6-diaminopimelate. ATP + UDP-N-acetylmuramoyl-L-alanyl-D-glutamate + meso-2,6-Diaminoheptanedioate <=> ADP + Orthophosphate + UDP-N-acetylmuramoyl-L-alanyl-gamma-D-glutamyl-meso-2,6-diaminopimelate (R02788, EC 6.3.2.13). Catalysed by UDP-N-acetylmuramoyl-L-alanyl-D-glutamate--2,6-diaminopimelate ligase: FO059_11800.
  UDP-N-acetylmuramoyl-L-alanyl-gamma-D-glutamyl-meso-2,6-diaminopimelate + D-Alanyl-D-alanine => UDP-N-acetylmuramoyl-L-alanyl-D-glutamyl-6-carboxy-L-lysyl-D-alanyl-D-alanine. ATP + UDP-N-acetylmuramoyl-L-alanyl-gamma-D-glutamyl-meso-2,6-diaminopimelate + D-Alanyl-D-alanine <=> ADP + Orthophosphate + UDP-N-acetylmuramoyl-L-alanyl-D-glutamyl-6-carboxy-L-lysyl-D-alanyl-D-alanine (R04617, EC 6.3.2.10). Catalysed by UDP-N-acetylmuramoyl-tripeptide--D-alanyl-D-alanine ligase: FO059_11795.
  UDP-N-acetylmuramoyl-L-alanyl-D-glutamyl-6-carboxy-L-lysyl-D-alanyl-D-alanine + di-trans,poly-cis-Undecaprenyl phosphate => Undecaprenyl-diphospho-N-acetylmuramoyl-L-alanyl-D-glutamyl-meso-2,6-diaminopimeloyl-D-alanyl-D-alanine. UDP-N-acetylmuramoyl-L-alanyl-D-glutamyl-6-carboxy-L-lysyl-D-alanyl-D-alanine + di-trans,poly-cis-Undecaprenyl phosphate <=> UMP + Undecaprenyl-diphospho-N-acetylmuramoyl-L-alanyl-D-glutamyl-meso-2,6-diaminopimeloyl-D-alanyl-D-alanine (R05630, EC 2.7.8.13). Catalysed by phospho-N-acetylmuramoyl-pentapeptide-transferase: FO059_11790.
  Undecaprenyl-diphospho-N-acetylmuramoyl-L-alanyl-D-glutamyl-meso-2,6-diaminopimeloyl-D-alanyl-D-alanine => Undecaprenyl-diphospho-N-acetylmuramoyl-(N-acetylglucosamine)-L-alanyl-D-glutamyl-meso-2,6-diaminopimeloyl-D-alanyl-D-alanine. Undecaprenyl-diphospho-N-acetylmuramoyl-L-alanyl-D-glutamyl-meso-2,6-diaminopimeloyl-D-alanyl-D-alanine + UDP-N-acetyl-alpha-D-glucosamine <=> Undecaprenyl-diphospho-N-acetylmuramoyl-(N-acetylglucosamine)-L-alanyl-D-glutamyl-meso-2,6-diaminopimeloyl-D-alanyl-D-alanine + UDP (R05032, EC 2.4.1.227). Catalysed by UDP-N-acetylglucosamine--N-acetylmuramyl-(pentapeptide) pyrophosphoryl-undecaprenol N-acetylglucosamine transferase: murG.
  UDP-N-acetyl-3-(1-carboxyvinyl)-D-glucosamine => UDP-N-acetylmuramate. UDP-N-acetylmuramate + NADP+ <=> UDP-N-acetyl-3-(1-carboxyvinyl)-D-glucosamine + NADPH + H+ (R03192, EC 1.3.1.98). Catalysed by UDP-N-acetylmuramate dehydrogenase: FO059_14325.
  D-Alanine <=> D-Alanyl-D-alanine. ATP + 2 D-Alanine <=> ADP + Orthophosphate + D-Alanyl-D-alanine (R01150, EC 6.3.2.4). Catalysed by D-alanine-D-alanine ligase: FO059_10850.
  trans,trans-Farnesyl diphosphate => di-trans,poly-cis-Undecaprenyl diphosphate. trans,trans-Farnesyl diphosphate + 8 Isopentenyl diphosphate <=> di-trans,poly-cis-Undecaprenyl diphosphate + 8 Diphosphate (R06447, EC 2.5.1.31). Catalysed by undecaprenyl diphosphate synthase: FO059_12650.

[Other genes on the map]
  FO059_00525: FtsW/RodA/SpoVE family cell cycle protein [K03588; EC 2.4.99.28]
  ftsW (FO059_11780): putative lipid II flippase FtsW [K03588; EC 2.4.99.28]
  FO059_11805: penicillin-binding protein 2 [K03587; EC 3.4.16.4]
  FO059_00520: penicillin-binding protein 2 [K05364]
  dacB (FO059_02900): D-alanyl-D-alanine carboxypeptidase/D-alanyl-D-alanine-endopeptidase [K07259; EC 3.4.16.4, 3.4.21.-]
  FO059_01055: M15 family metallopeptidase [K07260; EC 3.4.17.14]
